Tetrahydrofolate biosynthesis in Oricola cellulosilytica

Class: Cofactor biosynthesis. Proteins placed by automatic annotation (unreviewed entries).

Sub-pathway: 2-amino-4-hydroxy-6-hydroxymethyl-7,8-dihydropteridine diphosphate from 7,8-dihydroneopterin triphosphate
Step 3 of 4: dihydroneopterin aldolase (EC 4.1.2.25). Genes: folB (E0D97_15690, A0A4R0PAW3)
  7,8-dihydroneopterin = 6-hydroxymethyl-7,8-dihydropterin + glycolaldehyde [RHEA:10540]

Sub-pathway: 7,8-dihydrofolate from 2-amino-4-hydroxy-6-hydroxymethyl-7,8-dihydropteridine diphosphate and 4-aminobenzoate
Step 1 of 2: dihydropteroate synthase (EC 2.5.1.15). Genes: folP (E0D97_15695, A0A4R0PA90)
  (7,8-dihydropterin-6-yl)methyl diphosphate + 4-aminobenzoate = 7,8-dihydropteroate + diphosphate [RHEA:19949]
Step 2 of 2: tetrahydrofolate synthase (EC 6.3.2.17); dihydrofolate synthase (EC 6.3.2.12). Genes: E0D97_00875 (A0A4R0PNB2)
  (6S)-5,6,7,8-tetrahydrofolyl-(gamma-L-Glu)(n) + L-glutamate + ATP = (6S)-5,6,7,8-tetrahydrofolyl-(gamma-L-Glu)(n+1) + ADP + phosphate + H(+) [RHEA:10580]
  7,8-dihydropteroate + L-glutamate + ATP = 7,8-dihydrofolate + ADP + phosphate + H(+) [RHEA:23584]
  10-formyltetrahydrofolyl-(gamma-L-Glu)(n) + L-glutamate + ATP = 10-formyltetrahydrofolyl-(gamma-L-Glu)(n+1) + ADP + phosphate + H(+) [RHEA:51904]
  (6R)-5,10-methylenetetrahydrofolyl-(gamma-L-Glu)(n) + L-glutamate + ATP = (6R)-5,10-methylenetetrahydrofolyl-(gamma-L-Glu)(n+1) + ADP + phosphate + H(+) [RHEA:51912]

Sub-pathway: 5,6,7,8-tetrahydrofolate from 7,8-dihydrofolate
Step 1 of 1: dihydrofolate reductase (EC 1.5.1.3). Genes: E0D97_06565 (A0A4R0PEK7)
  (6S)-5,6,7,8-tetrahydrofolate + NADP(+) = 7,8-dihydrofolate + NADPH + H(+) [RHEA:15009]

Not placed at a step:
Other members. Genes: folK (E0D97_15685, A0A4R0P7T6)
